EMBL GEMs Desulfovibrio fairfieldensis CCUG 45958: genome-scale metabolic model of Desulfovibrio fairfieldensis CCUG 45958
Built automatically with CarveMe from the RefSeq genome (Machado et al. 2018, PMID 30192979).

The model has 1400 reactions, 1037 metabolites and 615 genes. Metabolites by compartment: cytosol 721, periplasm 174, extracellular space 142.
The model file names no subsystems; reactions are grouped by the subsystem or pathway that their identifiers have in BiGG, VMH, KEGG or MetaCyc, so a group may be only a fragment of its pathway.

Subsystems (reactions, genes):
- Exchange and demand reactions: 142, 0
- Cell Envelope Biosynthesis: 127, 43
- Glycerophospholipid metabolism: 117, 14
- Cofactor and Prosthetic Group Biosynthesis: 105, 81
- Transport, Inner Membrane: 102, 48
- Nucleotide Salvage Pathway: 83, 47
- Transport, Outer Membrane Porin: 66, 2
- Transport: 62, 64
- Alternate Carbon Metabolism: 45, 56
- Inorganic Ion Transport and Metabolism: 43, 28
- Transport, extracellular: 32, 20
- Membrane Lipid Metabolism: 30, 9
- Arginine and proline metabolism: 23, 20
- Purine and Pyrimidine Biosynthesis: 22, 23
- Tyrosine, Tryptophan, and Phenylalanine Metabolism: 22, 28
- Transport, Outer Membrane: 20, 10
- Valine, leucine, and isoleucine metabolism: 19, 16
- Glycolysis / Gluconeogenesis: 16, 24
- Lipopolysaccharide Biosynthesis / Recycling: 16, 4
- Oxidative Phosphorylation: 14, 10
- Methionine Metabolism: 13, 8
- Murein Biosynthesis: 12, 8
- Murein Recycling: 11, 11
- Cysteine Metabolism: 11, 10
- Threonine and Lysine Metabolism: 11, 13
- Pyruvate metabolism: 10, 10
- Reactions with no subsystem: 10, 8
- Histidine metabolism: 10, 12
- Glycine and Serine Metabolism: 9, 10
- Nitrogen metabolism: 9, 6
- Vitamins and Cofactor Biosynthesis: 9, 8
- Citric Acid Cycle: 8, 13
- Amino Acid Metabolism: 8, 11
- Fatty Acid Metabolism: 8, 0
- Pentose phosphate pathway: 8, 7
- Energy Metabolism: 7, 12
- Nucleotides and nucleic acids: 6, 1
- Alanine and Aspartate Metabolism: 6, 10
- Lysine metabolism: 6, 2
- Folate Metabolism: 6, 5
- NAD Metabolism: 6, 4
- Carbohydrates and related molecules: 5, 2
- Nucleotide Metabolism: 4, 4
- Nucleotides: 4, 2
- Methylglyoxal Metabolism: 4, 3
- Glutamate metabolism: 4, 5
- Amino acids and related molecules: 4, 4
- Anaplerotic Reactions: 4, 5
- 4 hydroxyphenylacetate catabolism: 3, 0
- Riboflavin metabolism: 3, 2
- Lysine biosynthesis: 3, 2
- Sulfur metabolism: 3, 2
- Fatty acid activation: 3, 3
- TCA cycle: 3, 7
- Glyoxylate and dicarboxylate metabolism: 3, 3
- 1 2 Propanediol Catabolism: 2, 1
- PHAs Metabolism: 2, 1
- Tyrosine metabolism: 2, 0
- Purine synthesis: 2, 1
- Tryptophan metabolism: 2, 2
- Glycine, serine and threonine metabolism: 2, 1
- Butanoate metabolism: 2, 2
- Other Amino Acid Metabolism: 2, 3
- Aromatic Compound degradation: 2, 0
- Pyrimidine metabolism: 2, 2
- Fructose and mannose metabolism: 2, 2
- Membrane bioenergetics: 2, 4
- Galactose metabolism: 2, 0
- Biomass and maintenance functions: 2, 2
- Gluconeogenesis: 2, 1
- Respiration: 2, 2
- Thiamine metabolism: 1, 1
- IMP Biosynthesis: 1, 1
- Redox Metabolism: 1, 1
- Ubiquinone Biosynthesis: 1, 1
- beta-Alanine metabolism: 1, 0
- ARG transport: 1, 1
- Other function: 1, 1
- Purine metabolism: 1, 0
- Valine, leucine and isoleucine degradation: 1, 0
- Fatty Acid Degradation: 1, 3
- Respiratory chain: 1, 0
- Phosphate and sulfur: 1, 0
- Photosynthesis: 1, 0
- Glycolysis: 1, 2
- Putative Transporters: 1, 0
- Lipids: 1, 0
- Nitrite metabolism: 1, 1
- Glycine, serine, alanine, and threonine metabolism: 1, 1
- Inositol Metabolism: 1, 1
- Propanoate metabolism: 1, 1
- Other: 1, 0
- Nitrate Reduction Pathway: 1, 0
- Folate biosynthesis: 1, 0
- Glycogen and sucrose metabolism: 1, 1
- Alanine, aspartate and glutamate metabolism: 1, 1
- Oxidoreduction of electron transfer metabolites: 1, 1
- SUCC transport: 1, 1
- ATP-driven transport: 1, 10

Biomass reaction Biomass reaction: 0.000215957 10-Formyltetrahydrofolate + 0.497466 L-Alanine + 0.000215957 S-Adenosyl-L-methionine + 0.286451 L-Arginine + 0.233442 L-Asparagine + 0.233442 L-Aspartate + 52.4155 ATP + 0.00504062 Calcium + 0.00504062 Chloride + 0.000557809 Coenzyme A + 9.68419e-05 Co2+ + 0.129292 CTP + 0.000686609 Cu2+ + 0.0886878 L-Cysteine + 0.0253397 DATP + 0.0261638 DCTP + 0.0261638 DGTP + 0.0253397 DTTP + 0.000215957 Flavin adenine dinucleotide oxidized + 0.00650293 Fe2+ + 0.00756142 Fe3+ + 0.254849 L-Glutamine + 0.254849 L-Glutamate + 0.59329 Glycine + 0.208303 GTP + 47.0666 H2O + 0.0917461 L-Histidine + 0.281354 L-Isoleucine + 0.189029 Potassium + 0.436303 L-Leucine + 0.332324 L-Lysine + 0.148832 L-Methionine + 0.00840103 Magnesium + 0.000215957 5,10-Methylenetetrahydrofolate + 0.000669178 Mn2+ + 9.68419e-05 Menaquinol 8 + 0.00177318 Nicotinamide adenine dinucleotide + 0.000432883 Nicotinamide adenine dinucleotide phosphate + 0.179414 L-Phenylalanine + 0.214074 L-Proline + 0.000215957 Pyridoxal 5'-phosphate + 0.000215957 Riboflavin + 0.208977 L-Serine + 0.004201 Sulfate + 0.000215957 5,6,7,8-Tetrahydrofolate + 0.000215957 Thiamine diphosphate + 0.245675 L-Threonine + 0.0550478 L-Tryptophan + 0.133541 L-Tyrosine + 0.0968419 Undecaprenyl-diphospho-N-acetylmuramoyl-(N-acetylglucosamine)-L-ala-D-glu-meso-2,6-diaminopimeloyl-D-ala-D-ala + 0.139553 UTP + 0.409798 L-Valine + 0.000330231 Zinc => 52.2462 ADP + 52.2462 H+ + 52.242 Phosphate + 0.749462 Diphosphate